Trichothecene biosynthesis in Fusarium longipes

Class: Sesquiterpene biosynthesis. Proteins placed by automatic annotation (unreviewed entries).

Member: trichodiene synthase (EC 4.2.3.6). Genes: FLONG3_6457 (A0A395SL33)
  (2E,6E)-farnesyl diphosphate = trichodiene + diphosphate [RHEA:12052]
